Pathway: Aminobenzoate degradation - Metallosphaera tengchongensis
KEGG pathway mten00627
Organism: Metallosphaera tengchongensis (Prokaryotes > Archaea > Thermoproteota > Metallosphaera)
Projected from a reference pathway through KEGG orthologs, so not all of it need apply to this organism.
Class: Metabolism > Xenobiotics biodegradation and metabolism

## Reactions
Benzoyl phosphate => Benzoate. Benzoyl phosphate + H2O <=> Benzoate + Orthophosphate (R01421, EC 3.6.1.7). Catalysed by acylphosphatase: GWK48_02070.
Phenol => 4-Hydroxybenzoate. 4-Hydroxybenzoate <=> Phenol + CO2 (R01238, EC 4.1.1.61). Catalysed by flavin prenyltransferase: GWK48_04730.
Crotonoyl-CoA => (S)-3-Hydroxybutanoyl-CoA. (S)-3-Hydroxybutanoyl-CoA <=> Crotonoyl-CoA + H2O (R03026, EC 4.2.1.17). Catalysed by enoyl-CoA hydratase: GWK48_07185.
